A KEGG organism pathway
Organism: Lynx rufus (bobcat) (Eukaryotes > Animals > Mammals > Carnivora)
Genes are placed on KEGG's reference pathway by orthology. The organism may not use every step.

Interactions and regulation (reference wiring, genes placed by orthology)
  LFNG/RFNG activates and inhibits NOTCH1 group (NOTCH1, NOTCH2, NOTCH3, NOTCH4).
  NOTCH1 group activates DTX1.
  DLL4/DLL3/DLL1 activates NOTCH1 group.
  JAG1/JAG2 activates and inhibits NOTCH1 group.
  ADAM17 activates NOTCH1 group.
  ITCH inhibits NOTCH1 group by ubiquitination.
  The complex of APH1A + PSEN1/PSEN2 + PSENEN + NCSTN activates NOTCH1 group.
  DVL1/DVL2/DVL3 inhibits NOTCH1 group.

Genes
  DVL1 (124514972): segment polarity protein dishevelled homolog DVL-1 isoform X1 [K02353]
  DVL2 (124519481): segment polarity protein dishevelled homolog DVL-2 isoform X1 [K02353]
  DVL3 (124526346): segment polarity protein dishevelled homolog DVL-3 [K02353]
  NOTCH1 (124522322): LOW QUALITY PROTEIN: neurogenic locus notch homolog protein 1-like [K02599]
  CTBP2 (124507216): C-terminal-binding protein 2 isoform X1 [K04496; EC 1.1.1.428]
  CTBP1 (124522633): C-terminal-binding protein 1 isoform X1 [K04496; EC 1.1.1.428]
  TLE3 (124508436): transducin-like enhancer protein 3 isoform X1 [K04497]
  TLE7 (124510765): transducin-like enhancer protein 7 [K04497]
  TLE6 (124522986): transducin-like enhancer protein 6 [K04497]
  TLE2 (124523584): transducin-like enhancer protein 2 isoform X1 [K04497]
  TLE4 (124528741): transducin-like enhancer protein 4 isoform X1 [K04497]
  TLE1 (124528790): transducin-like enhancer protein 1 isoform X1 [K04497]
  EP300 (124501617): histone acetyltransferase p300 [K04498; EC 2.3.1.48]
  CREBBP (124517735): CREB-binding protein isoform X1 [K04498; EC 2.3.1.48]
  PSEN1 (124512055): presenilin-1 isoform X1 [K04505; EC 3.4.23.-]
  PSEN2 (124510287): presenilin 2 [K04522; EC 3.4.23.-]
  ITCH (124504064): E3 ubiquitin-protein ligase Itchy [K05632; EC 2.3.2.26]
  LFNG (124519176): beta-1,3-N-acetylglucosaminyltransferase lunatic fringe isoform X1 [K05948; EC 2.4.1.222]
  RFNG (124522500): beta-1,3-N-acetylglucosaminyltransferase radical fringe isoform X1 [K05948; EC 2.4.1.222]
  DLL4 (124508251): delta-like protein 4 [K06051]
  DLL3 (124511742): LOW QUALITY PROTEIN: delta-like protein 3 [K06051]
  DLL1 (124527837): delta-like protein 1 [K06051]
  JAG1 (124503879): protein jagged-1 [K06052]
  HES1 (124526288): transcription factor HES-1 [K06054]
  HES5 (124514782): transcription factor HES-5 [K06055]
  PTCRA (124527959): pre T-cell antigen receptor alpha [K06056]
  DTX1 (124518537): E3 ubiquitin-protein ligase DTX1 [K06058; EC 2.3.2.27]
  ADAM17 (124503705): disintegrin and metalloproteinase domain-containing protein 17 [K06059; EC 3.4.24.86]
  KAT2A (124522106): histone acetyltransferase KAT2A [K06062; EC 2.3.1.48]
  KAT2B (124527335): histone acetyltransferase KAT2B [K06062; EC 2.3.1.48]
  SNW1 (124512601): SNW domain-containing protein 1 [K06063]
  NCOR2 (124518379): LOW QUALITY PROTEIN: nuclear receptor corepressor 2-like [K06065]
  CIRSR (124514939): CBF1 interacting corepressor [K06066]
  HDAC1 (124514885): histone deacetylase 1 isoform X1 [K06067; EC 3.5.1.98]
  HDAC2 (124528271): histone deacetylase 2 [K06067; EC 3.5.1.98]
  PSENEN (124511217): presenilin enhancer 2 [K06170]
  NCSTN (124521767): nicastrin [K06171]
  APH1A (124515774): gamma-secretase subunit APH-1A [K06172]
  HEY1 (124507432): hairy/enhancer-of-split related with YRPW motif protein 1 isoform X1 [K09091]
  HEYL (124514860): hairy/enhancer-of-split related with YRPW motif-like protein [K09091]
  HEY2 (124528934): hairy/enhancer-of-split related with YRPW motif protein 2 [K09091]
  NOTCH2 (124516604): neurogenic locus notch homolog protein 2 isoform X1 [K20994]
  NOTCH3 (124522904): neurogenic locus notch homolog protein 3 [K20995]
  NOTCH4 (124529032): neurogenic locus notch homolog protein 4 [K20996]
  JAG2 (124512327): protein jagged-2 isoform X1 [K21635]
  SPEN (124514672): msx2-interacting protein isoform X1 [K25100]
  NRARP (124522453): Notch-regulated ankyrin repeat-containing protein [K26480]

Name of this pathway: Notch signaling pathway - Lynx rufus (bobcat)
KEGG pathway lruf04330
Class: Environmental Information Processing > Signal transduction
